MapMan bin: RNA processing > pre-mRNA splicing > U12-type-intron-specific minor spliceosome > U11/U12 small nuclear ribonucleoprotein particle (snRNP)
Species: Acer truncatum
Database: MapMan bin assignment (PLAZA 5.0)
Identifier: 16.2.4.2
Parent bin: RNA processing > pre-mRNA splicing > U12-type-intron-specific minor spliceosome
Child terms with annotated genes: RNA processing > pre-mRNA splicing > U12-type-intron-specific minor spliceosome > U11/U12 small nuclear ribonucleoprotein particle (snRNP) > protein factor (U11/U12-20K) (1); RNA processing > pre-mRNA splicing > U12-type-intron-specific minor spliceosome > U11/U12 small nuclear ribonucleoprotein particle (snRNP) > protein factor (U11/U12-25K) (1); RNA processing > pre-mRNA splicing > U12-type-intron-specific minor spliceosome > U11/U12 small nuclear ribonucleoprotein particle (snRNP) > RNA chaperone (U11/U12-31K) (1); RNA processing > pre-mRNA splicing > U12-type-intron-specific minor spliceosome > U11/U12 small nuclear ribonucleoprotein particle (snRNP) > protein factor (U11/U12-65K) (1)

RNA processing > pre-mRNA splicing > U12-type-intron-specific minor spliceosome > U11/U12 small nuclear ribonucleoprotein particle (snRNP) > protein factor (U11/U12-20K) (1):
- Atru.chr12.1603

RNA processing > pre-mRNA splicing > U12-type-intron-specific minor spliceosome > U11/U12 small nuclear ribonucleoprotein particle (snRNP) > protein factor (U11/U12-25K) (1):
Atru.chr13.201

RNA processing > pre-mRNA splicing > U12-type-intron-specific minor spliceosome > U11/U12 small nuclear ribonucleoprotein particle (snRNP) > RNA chaperone (U11/U12-31K) (1):
Atru.chr12.849

RNA processing > pre-mRNA splicing > U12-type-intron-specific minor spliceosome > U11/U12 small nuclear ribonucleoprotein particle (snRNP) > protein factor (U11/U12-65K) (1):
- Atru.chr2.1265
